Organism: Ileibacterium valens. Proteins placed by automatic annotation (unreviewed entries).

Sub-pathway: L-histidine from 5-phospho-alpha-D-ribose 1-diphosphate
Step 1 of 9: ATP phosphoribosyltransferase (EC 2.4.2.17). Genes: hisG (BO222_11415, A0A1U7NDC7)
  1-(5-phospho-beta-D-ribosyl)-ATP + diphosphate = 5-phospho-alpha-D-ribose 1-diphosphate + ATP [RHEA:18473]
Step 2 of 9: phosphoribosyl-ATP diphosphatase (EC 3.6.1.31). Genes: hisE (BO222_11455, A0A1U7NDA0)
  1-(5-phospho-beta-D-ribosyl)-ATP + H2O = 1-(5-phospho-beta-D-ribosyl)-5'-AMP + diphosphate + H(+) [RHEA:22828]
Step 3 of 9: phosphoribosyl-AMP cyclohydrolase (EC 3.5.4.19); phosphoribosyl-ATP diphosphatase (EC 3.6.1.31). Genes: hisI (BO222_11450, A0A1U7NDA1)
  1-(5-phospho-beta-D-ribosyl)-5'-AMP + H2O = 1-(5-phospho-beta-D-ribosyl)-5-[(5-phospho-beta-D-ribosylamino)methylideneamino]imidazole-4-carboxamide [RHEA:20049]
  1-(5-phospho-beta-D-ribosyl)-ATP + H2O = 1-(5-phospho-beta-D-ribosyl)-5'-AMP + diphosphate + H(+) [RHEA:22828]
Step 4 of 9: 1-(5-phosphoribosyl)-5-[(5-phosphoribosylamino)methylideneamino]imidazole-4-carboxamide isomerase (EC 5.3.1.16). Genes: hisA (BO222_11440, A0A1U7NDC1)
  1-(5-phospho-beta-D-ribosyl)-5-[(5-phospho-beta-D-ribosylamino)methylideneamino]imidazole-4-carboxamide = 5-[(5-phospho-1-deoxy-D-ribulos-1-ylimino)methylamino]-1-(5-phospho-beta-D-ribosyl)imidazole-4-carboxamide [RHEA:15469]
Step 5 of 9: imidazole glycerol-phosphate synthase (EC 4.3.2.10). Genes: hisF (BO222_11445, A0A1U7NDA8)
  5-[(5-phospho-1-deoxy-D-ribulos-1-ylimino)methylamino]-1-(5-phospho-beta-D-ribosyl)imidazole-4-carboxamide + L-glutamine = D-erythro-1-(imidazol-4-yl)glycerol 3-phosphate + 5-amino-1-(5-phospho-beta-D-ribosyl)imidazole-4-carboxamide + L-glutamate + H(+) [RHEA:24793]
Step 5 of 9: imidazole glycerol-phosphate synthase (EC 4.3.2.10); glutaminase (EC 3.5.1.2). Genes: hisH (BO222_11435, A0A1U7NDA4)
  5-[(5-phospho-1-deoxy-D-ribulos-1-ylimino)methylamino]-1-(5-phospho-beta-D-ribosyl)imidazole-4-carboxamide + L-glutamine = D-erythro-1-(imidazol-4-yl)glycerol 3-phosphate + 5-amino-1-(5-phospho-beta-D-ribosyl)imidazole-4-carboxamide + L-glutamate + H(+) [RHEA:24793]
  L-glutamine + H2O = L-glutamate + NH4(+) [RHEA:15889]
Step 6 of 9: imidazoleglycerol-phosphate dehydratase (EC 4.2.1.19). Genes: hisB (BO222_11430, A0A1U7ND90)
  D-erythro-1-(imidazol-4-yl)glycerol 3-phosphate = 3-(imidazol-4-yl)-2-oxopropyl phosphate + H2O [RHEA:11040]
Step 8 of 9: histidinol-phosphatase (EC 3.1.3.15). Genes: BO222_10775 (A0A1U7NDM4), BO222_07280 (A0A1U7NFH6), BO222_00790 (A0A1U7NJ16)
  L-histidinol phosphate + H2O = L-histidinol + phosphate [RHEA:14465]
Step 9 of 9: histidinol dehydrogenase (EC 1.1.1.23). Genes: hisD (BO222_11420, A0A1U7ND96)
  L-histidinol + 2 NAD(+) + H2O = L-histidine + 2 NADH + 3 H(+) [RHEA:20641]

Not placed at a step:
Other members. Genes: hisZ (BO222_11410, A0A1U7ND91)

Pathway: L-histidine biosynthesis (amino-acid biosynthesis) in Ileibacterium valens.
